Molybdopterin biosynthesis in Mediterraneibacter faecis

Class: Cofactor biosynthesis. Proteins placed by automatic annotation (unreviewed entries).

Member: molybdopterin molybdotransferase (EC 2.10.1.1). Genes: GMD21_13390 (A0A844KGJ7)
  adenylyl-molybdopterin + molybdate = Mo-molybdopterin + AMP + H(+) [RHEA:35047]
Member: GTP 3',8-cyclase (EC 4.1.99.22). Genes: moaA (GMD21_12075, A0A844KFV0)
  GTP + AH2 + S-adenosyl-L-methionine = (8S)-3',8-cyclo-7,8-dihydroguanosine 5'-triphosphate + 5'-deoxyadenosine + L-methionine + A + H(+) [RHEA:49576]
Member: cyclic pyranopterin monophosphate synthase (EC 4.6.1.17). Genes: moaC (GMD21_12085, A0A844KH59)
  (8S)-3',8-cyclo-7,8-dihydroguanosine 5'-triphosphate = cyclic pyranopterin phosphate + diphosphate [RHEA:49580]
